Arginine and proline metabolism - Brevibacillus gelatini
KEGG pathway bgel00330
Organism: Brevibacillus gelatini (Prokaryotes > Bacteria > Bacilli > Brevibacillus)
The steps and any description are KEGG's general ones. This genome's genes are matched to them by orthology.
Only part of this genome's gene assignments is listed here.
Class: Metabolism > Amino acid metabolism

[Polyamine biosynthesis, arginine => agmatine => putrescine => spermidine (module M00133, partly present)]
Step 1: L-Arginine => Agmatine. Reaction R00566.
Step 2: Agmatine => Putrescine. Agmatine + H2O <=> Putrescine + Urea (R01157, EC 3.5.3.11). Catalysed by agmatinase: speB (AAFJ72_20125).
Step 3: New starting compound: S-Adenosyl-L-methionine => S-Adenosylmethioninamine. S-Adenosyl-L-methionine + H+ <=> S-Adenosylmethioninamine + CO2 (R00178, EC 4.1.1.50). Catalysed by S-adenosylmethionine decarboxylase: speD (AAFJ72_03650), speD (AAFJ72_14285).
Step 4: S-Adenosylmethioninamine + Putrescine => Spermidine. S-Adenosylmethioninamine + Putrescine <=> 5'-Methylthioadenosine + Spermidine (R01920, EC 2.5.1.16). Catalysed by spermidine synthase: speE (AAFJ72_20130).

[Further reactions]
- L-Glutamate => L-Glutamyl 5-phosphate. ATP + L-Glutamate <=> ADP + L-Glutamyl 5-phosphate (R00239, EC 2.7.2.11). Catalysed by glutamate 5-kinase: proB (AAFJ72_18035).
- L-Arginine => L-Ornithine. L-Arginine + H2O <=> L-Ornithine + Urea (R00551, EC 3.5.3.1). Catalysed by arginase: rocF (AAFJ72_01610).
- L-erythro-4-Hydroxyglutamate => (4R)-4-Hydroxy-2-oxoglutarate. D-Aspartate + (4R)-4-Hydroxy-2-oxoglutarate <=> Oxaloacetate + L-erythro-4-Hydroxyglutamate (R05053, EC 2.6.1.21). Catalysed by D-alanine transaminase: dat (AAFJ72_09285).
